A KEGG organism pathway
Organism: Candidatus Rhabdochlamydia oedothoracis (Prokaryotes > Bacteria > Chlamydiota > Rhabdochlamydia)
The steps and any description are KEGG's general ones. This genome's genes are matched to them by orthology.

Reactions
  [Dihydrolipoyllysine-residue succinyltransferase] S-glutaryldihydrolipoyllysine => Glutaryl-CoA. Glutaryl-CoA + Enzyme N6-(dihydrolipoyl)lysine <=> CoA + [Dihydrolipoyllysine-residue succinyltransferase] S-glutaryldihydrolipoyllysine (R02571, EC 2.3.1.61). Catalysed by 2-oxoglutarate dehydrogenase E2 component (dihydrolipoamide succinyltransferase): RHABOEDO_000938, RHABOEDO_001715.
  Enzyme N6-(dihydrolipoyl)lysine => Enzyme N6-(lipoyl)lysine. Enzyme N6-(dihydrolipoyl)lysine + NAD+ <=> Enzyme N6-(lipoyl)lysine + NADH + H+ (R07618, EC 1.8.1.4). Catalysed by dihydrolipoyl dehydrogenase: RHABOEDO_000043, RHABOEDO_000937.

The pathway described above: Lysine degradation - Candidatus Rhabdochlamydia oedothoracis
KEGG pathway rhaw00310
Class: Metabolism > Amino acid metabolism
